A KEGG organism pathway
Organism: Pseudomonas rhizosphaerae (Prokaryotes > Bacteria > other Gammaproteobacteria > Pseudomonas)
Genes are placed on KEGG's reference pathway by orthology. The organism may not use every step.

Reaction sequence 1:
1) Pyruvate + Thiamin diphosphate => 2-(alpha-Hydroxyethyl)thiamine diphosphate. Pyruvate + Thiamin diphosphate <=> 2-(alpha-Hydroxyethyl)thiamine diphosphate + CO2 (R00014, EC 1.2.4.1). Catalysed by pyruvate dehydrogenase E1 component: aceE (LT40_17950).
2) 2-(alpha-Hydroxyethyl)thiamine diphosphate + Enzyme N6-(lipoyl)lysine <=> [Dihydrolipoyllysine-residue acetyltransferase] S-acetyldihydrolipoyllysine + Thiamin diphosphate (R03270, EC 1.2.4.1). Catalysed by pyruvate dehydrogenase E1 component: aceE.
3) [Dihydrolipoyllysine-residue acetyltransferase] S-acetyldihydrolipoyllysine => Acetyl-CoA + Enzyme N6-(dihydrolipoyl)lysine. Acetyl-CoA + Enzyme N6-(dihydrolipoyl)lysine <=> CoA + [Dihydrolipoyllysine-residue acetyltransferase] S-acetyldihydrolipoyllysine (R02569, EC 2.3.1.12). Catalysed by pyruvate dehydrogenase E2 component (dihydrolipoyllysine-residue acetyltransferase): LT40_17945.
* Alternative to steps 1-3: Pyruvate => Acetyl-CoA. Pyruvate + CoA + NAD+ <=> Acetyl-CoA + CO2 + NADH + H+ (R00209, EC 1.2.1.104). Catalysed by pyruvate dehydrogenase E1 component: aceE; dihydrolipoyl dehydrogenase: LT40_12815; pyruvate dehydrogenase E2 component (dihydrolipoyllysine-residue acetyltransferase): LT40_17945.
4) Enzyme N6-(dihydrolipoyl)lysine <=> Enzyme N6-(lipoyl)lysine. Enzyme N6-(dihydrolipoyl)lysine + NAD+ <=> Enzyme N6-(lipoyl)lysine + NADH + H+ (R07618, EC 1.8.1.4). Catalysed by dihydrolipoyl dehydrogenase: LT40_12815.

Reaction sequence 2:
1) Octanoyl-[acp] => [Lipoyl-carrier protein E2]-N6-octanoyl-L-lysine. Octanoyl-[acp] + Lipoyl-carrier protein E2 <=> [Lipoyl-carrier protein E2]-N6-octanoyl-L-lysine + Acyl-carrier protein (R12427, EC 2.3.1.181). Catalysed by lipoyl(octanoyl) transferase: LT40_19150.
2) [Lipoyl-carrier protein E2]-N6-octanoyl-L-lysine => Enzyme N6-(dihydrolipoyl)lysine. [Lipoyl-carrier protein E2]-N6-octanoyl-L-lysine + [Fe-S] cluster scaffold protein carrying a [4Fe-4S]2+ cluster + 2 S-Adenosyl-L-methionine + 2 Reduced [2Fe-2S] ferredoxin + 8 H+ <=> Enzyme N6-(dihydrolipoyl)lysine + [Fe-S] cluster scaffold protein + 2 Hydrogen sulfide + 4 Fe2+ + 2 L-Methionine + 2 5'-Deoxyadenosine + 2 Oxidized [2Fe-2S] ferredoxin (R12423, EC 2.8.1.8). Catalysed by lipoyl synthase: LT40_19155.
3) From the substrate of step 1: Octanoyl-[acp] => [Glycine cleavage system H]-N6-octanoyl-L-lysine. Octanoyl-[acp] + Glycine cleavage system H <=> [Glycine cleavage system H]-N6-octanoyl-L-lysine + Acyl-carrier protein (R12428, EC 2.3.1.181). Catalysed by lipoyl(octanoyl) transferase: LT40_19150.
4) [Glycine cleavage system H]-N6-octanoyl-L-lysine => Dihydrolipoylprotein. [Glycine cleavage system H]-N6-octanoyl-L-lysine + [Fe-S] cluster scaffold protein carrying a [4Fe-4S]2+ cluster + 2 S-Adenosyl-L-methionine + 2 Reduced [2Fe-2S] ferredoxin + 8 H+ <=> Dihydrolipoylprotein + [Fe-S] cluster scaffold protein + 2 Hydrogen sulfide + 4 Fe2+ + 2 L-Methionine + 2 5'-Deoxyadenosine + 2 Oxidized [2Fe-2S] ferredoxin (R12424, EC 2.8.1.8). Catalysed by lipoyl synthase: LT40_19155.

Reaction sequence 3:
1) Glycine + Lipoylprotein <=> [Protein]-S8-aminomethyldihydrolipoyllysine + CO2 (R03425, EC 1.4.4.2). Catalysed by glycine cleavage system P protein (glycine dehydrogenase): LT40_03205.
2) [Protein]-S8-aminomethyldihydrolipoyllysine + Tetrahydrofolate <=> Dihydrolipoylprotein + 5,10-Methylenetetrahydrofolate + Ammonia (R04125, EC 2.1.2.10). Catalysed by glycine cleavage system T protein (aminomethyltransferase): gcvT (LT40_03200), LT40_17240.
3) Dihydrolipoylprotein <=> Lipoylprotein. Dihydrolipoylprotein + NAD+ <=> Lipoylprotein + NADH + H+ (R03815, EC 1.8.1.4). Catalysed by dihydrolipoyl dehydrogenase: LT40_12815.
4) From the substrate of step 2: Glycine + Tetrahydrofolate => Ammonia + 5,10-Methylenetetrahydrofolate. Glycine + Tetrahydrofolate + NAD+ <=> 5,10-Methylenetetrahydrofolate + Ammonia + CO2 + NADH + H+ (R01221, EC 1.4.1.27). Catalysed by glycine cleavage system P protein (glycine dehydrogenase): LT40_03205; dihydrolipoyl dehydrogenase: LT40_12815; glycine cleavage system T protein (aminomethyltransferase): gcvT, LT40_17240; glycine cleavage system H protein: LT40_03210, LT40_17245.

Further reactions:
* Links Enzyme N6-(dihydrolipoyl)lysine + 2-Methylpropanoyl-CoA and [Dihydrolipoyllysine-residue (2-methylpropanoyl)transferase] S-(2-methylpropanoyl)dihydrolipoyllysine. 2-Methylpropanoyl-CoA + Enzyme N6-(dihydrolipoyl)lysine <=> CoA + [Dihydrolipoyllysine-residue (2-methylpropanoyl)transferase] S-(2-methylpropanoyl)dihydrolipoyllysine (R02662, EC 2.3.1.168). Catalysed by 2-oxoisovalerate dehydrogenase E2 component (dihydrolipoyl transacylase): LT40_10945.
* Links Enzyme N6-(dihydrolipoyl)lysine + (S)-2-Methylbutanoyl-CoA and [Dihydrolipoyllysine-residue (2-methylpropanoyl)transferase] S-(2-methylbutanoyl)dihydrolipoyllysine. (S)-2-Methylbutanoyl-CoA + Enzyme N6-(dihydrolipoyl)lysine <=> CoA + [Dihydrolipoyllysine-residue (2-methylpropanoyl)transferase] S-(2-methylbutanoyl)dihydrolipoyllysine (R03174, EC 2.3.1.168). Catalysed by 2-oxoisovalerate dehydrogenase E2 component (dihydrolipoyl transacylase): LT40_10945.
* Links Enzyme N6-(dihydrolipoyl)lysine + 3-Methylbutanoyl-CoA and [Dihydrolipoyllysine-residue (2-methylpropanoyl)transferase] S-(3-methylbutanoyl)dihydrolipoyllysine. 3-Methylbutanoyl-CoA + Enzyme N6-(dihydrolipoyl)lysine <=> CoA + [Dihydrolipoyllysine-residue (2-methylpropanoyl)transferase] S-(3-methylbutanoyl)dihydrolipoyllysine (R04097, EC 2.3.1.168). Catalysed by 2-oxoisovalerate dehydrogenase E2 component (dihydrolipoyl transacylase): LT40_10945.
* 2-Oxoglutarate + Thiamin diphosphate => 3-Carboxy-1-hydroxypropyl-ThPP. 2-Oxoglutarate + Thiamin diphosphate <=> 3-Carboxy-1-hydroxypropyl-ThPP + CO2 (R00621, EC 1.2.4.2). Catalysed by 2-oxoglutarate dehydrogenase E1 component: LT40_12825.
* 3-Carboxy-1-hydroxypropyl-ThPP + Enzyme N6-(lipoyl)lysine <=> [Dihydrolipoyllysine-residue succinyltransferase] S-succinyldihydrolipoyllysine + Thiamin diphosphate (R03316, EC 1.2.4.2). Catalysed by 2-oxoglutarate dehydrogenase E1 component: LT40_12825.
* Links Thiamin diphosphate + 3-Methyl-2-oxobutanoic acid and 2-Methyl-1-hydroxypropyl-ThPP. 3-Methyl-2-oxobutanoic acid + Thiamin diphosphate <=> 2-Methyl-1-hydroxypropyl-ThPP + CO2 (R07599, EC 1.2.4.4). Catalysed by 2-oxoisovalerate dehydrogenase E1 component subunit alpha: LT40_10935; 2-oxoisovalerate dehydrogenase E1 component subunit beta: LT40_10940.
* Links 2-Methyl-1-hydroxypropyl-ThPP + Enzyme N6-(lipoyl)lysine and Thiamin diphosphate + [Dihydrolipoyllysine-residue (2-methylpropanoyl)transferase] S-(2-methylpropanoyl)dihydrolipoyllysine. 2-Methyl-1-hydroxypropyl-ThPP + Enzyme N6-(lipoyl)lysine <=> [Dihydrolipoyllysine-residue (2-methylpropanoyl)transferase] S-(2-methylpropanoyl)dihydrolipoyllysine + Thiamin diphosphate (R07600, EC 1.2.4.4). Catalysed by 2-oxoisovalerate dehydrogenase E1 component subunit alpha: LT40_10935; 2-oxoisovalerate dehydrogenase E1 component subunit beta: LT40_10940.
* Links Thiamin diphosphate + 4-Methyl-2-oxopentanoate and 3-Methyl-1-hydroxybutyl-ThPP. 4-Methyl-2-oxopentanoate + Thiamin diphosphate <=> 3-Methyl-1-hydroxybutyl-ThPP + CO2 (R07601, EC 1.2.4.4). Catalysed by 2-oxoisovalerate dehydrogenase E1 component subunit alpha: LT40_10935; 2-oxoisovalerate dehydrogenase E1 component subunit beta: LT40_10940.
* Links 3-Methyl-1-hydroxybutyl-ThPP + Enzyme N6-(lipoyl)lysine and Thiamin diphosphate + [Dihydrolipoyllysine-residue (2-methylpropanoyl)transferase] S-(3-methylbutanoyl)dihydrolipoyllysine. 3-Methyl-1-hydroxybutyl-ThPP + Enzyme N6-(lipoyl)lysine <=> [Dihydrolipoyllysine-residue (2-methylpropanoyl)transferase] S-(3-methylbutanoyl)dihydrolipoyllysine + Thiamin diphosphate (R07602, EC 1.2.4.4). Catalysed by 2-oxoisovalerate dehydrogenase E1 component subunit alpha: LT40_10935; 2-oxoisovalerate dehydrogenase E1 component subunit beta: LT40_10940.
* Links Thiamin diphosphate + (S)-3-Methyl-2-oxopentanoic acid and 2-Methyl-1-hydroxybutyl-ThPP. (S)-3-Methyl-2-oxopentanoic acid + Thiamin diphosphate <=> 2-Methyl-1-hydroxybutyl-ThPP + CO2 (R07603, EC 1.2.4.4). Catalysed by 2-oxoisovalerate dehydrogenase E1 component subunit alpha: LT40_10935; 2-oxoisovalerate dehydrogenase E1 component subunit beta: LT40_10940.
* Links 2-Methyl-1-hydroxybutyl-ThPP + Enzyme N6-(lipoyl)lysine and Thiamin diphosphate + [Dihydrolipoyllysine-residue (2-methylpropanoyl)transferase] S-(2-methylbutanoyl)dihydrolipoyllysine. 2-Methyl-1-hydroxybutyl-ThPP + Enzyme N6-(lipoyl)lysine <=> [Dihydrolipoyllysine-residue (2-methylpropanoyl)transferase] S-(2-methylbutanoyl)dihydrolipoyllysine + Thiamin diphosphate (R07604, EC 1.2.4.4). Catalysed by 2-oxoisovalerate dehydrogenase E1 component subunit alpha: LT40_10935; 2-oxoisovalerate dehydrogenase E1 component subunit beta: LT40_10940.
* [Dihydrolipoyllysine-residue succinyltransferase] S-glutaryldihydrolipoyllysine => Enzyme N6-(dihydrolipoyl)lysine + Glutaryl-CoA. Glutaryl-CoA + Enzyme N6-(dihydrolipoyl)lysine <=> CoA + [Dihydrolipoyllysine-residue succinyltransferase] S-glutaryldihydrolipoyllysine (R02571, EC 2.3.1.61). Catalysed by 2-oxoglutarate dehydrogenase E2 component (dihydrolipoamide succinyltransferase): LT40_12820.
* [Dihydrolipoyllysine-residue succinyltransferase] S-succinyldihydrolipoyllysine => Succinyl-CoA + Enzyme N6-(dihydrolipoyl)lysine. Succinyl-CoA + Enzyme N6-(dihydrolipoyl)lysine <=> CoA + [Dihydrolipoyllysine-residue succinyltransferase] S-succinyldihydrolipoyllysine (R02570, EC 2.3.1.61). Catalysed by 2-oxoglutarate dehydrogenase E2 component (dihydrolipoamide succinyltransferase): LT40_12820.

The pathway described above: Lipoic acid metabolism - Pseudomonas rhizosphaerae
KEGG pathway prh00785
Class: Metabolism > Metabolism of cofactors and vitamins

Modules complete in this genome:
* Glycine cleavage system (M00621)
* Pyruvate oxidation, pyruvate => acetyl-CoA (M00307)
* Lipoic acid biosynthesis, plants and bacteria, octanoyl-ACP => dihydrolipoyl-E2/H (M00881)
